β-alanine biosynthesis II

Organism: Boechera stricta
Source: BstrictaCyc enzyme list, placed on PMN pathways by enzyme name (computationally predicted pathway/genome database)

Reaction steps:
1. coenzyme A + propanoate + ATP => propanoyl-CoA + diphosphate + AMP (EC 6.2.1.17; PROPIONATE--COA-LIGASE-RXN)
   enzyme: propanoate:CoA ligase (AMP-forming), encoded by Bostr.10199s0139
2. propanoyl-CoA + an oxidized electron-transfer flavoprotein + H+ => acryloyl-CoA + a reduced electron-transfer flavoprotein (EC 1.3.8.1; PROPCOASYN-RXN)
   no enzyme is linked to this step in the database
3. acryloyl-CoA + H2O <=> 3-hydroxypropanoyl-CoA (EC 4.2.1.116; RXN-6383)
   no enzyme is linked to this step in the database
4. 3-hydroxypropanoyl-CoA + H2O => H+ + 3-hydroxypropanoate + coenzyme A (EC 3.1.2.4; RXN-6384)
   no enzyme is linked to this step in the database
5. 3-hydroxypropanoate + NAD+ => 3-oxopropanoate + NADH + H+ (EC 1.1.1.59; 3-HYDROXYPROPIONATE-DEHYDROGENASE-RXN)
   no enzyme is linked to this step in the database
6. 3-oxopropanoate + L-alanine => β-alanine + pyruvate (EC 2.6.1.18; 2.6.1.18-RXN)
   no enzyme is linked to this step in the database

Genes (1): Bostr.10199s0139

Identifier: PWY-3941
Synonyms: β-alanine biosynthesis from proprionate
Pathway class: β Alanine Biosynthesis
Evidence in the reference record: curator inference

Summary (from the reference record of this pathway):
General information: The existence of a biosynthetic pathway from propionate leading to the formation of β-alanine has been shown to exist in bacteria and plants [PMID 13905315]. In several plants, the synthesis of β-alanine from propionate has been shown by radiotracer ([14C]-propionate) experiments [PMID 13905315]. The exact intermediate steps of the biosynthesis are uncertain and almost no enzyme information is available for this pathway at the time of this review.
